Sulfur metabolism - Roseovarius pelagicus
KEGG pathway rpel00920
Organism: Roseovarius pelagicus (Prokaryotes > Bacteria > Alphaproteobacteria > Roseovarius)
The steps and any description are KEGG's general ones. This genome's genes are matched to them by orthology.
Class: Metabolism > Energy metabolism

Cysteine biosynthesis, serine => cysteine (module M00021, complete in this genome)
(1) L-Serine => O-Acetyl-L-serine. L-Serine + Acetyl-CoA <=> O-Acetyl-L-serine + CoA (R00586, EC 2.3.1.30). Catalysed by serine O-acetyltransferase: cysE (N7U68_10910).
(2) O-Acetyl-L-serine + Hydrogen sulfide => L-Cysteine. O-Acetyl-L-serine + Hydrogen sulfide <=> L-Cysteine + Acetate (R00897, EC 2.5.1.47). Catalysed by cysteine synthase: N7U68_11185, N7U68_13495, N7U68_19070.

Dimethylsulfoniopropionate (DMSP) degradation, demethylation pathway, DMSP => methanethiol (module M00990, partly present)
(1) S,S-Dimethyl-beta-propiothetin => 3-(Methylthio)propanoate. Reaction R10333. No gene is listed for this step.
(2) 3-(Methylthio)propanoate => 3-(Methylthio)propanoyl-CoA. ATP + 3-(Methylthio)propanoate + CoA <=> AMP + Diphosphate + 3-(Methylthio)propanoyl-CoA (R10820, EC 6.2.1.44). Catalysed by 3-(methylthio)propionyl---CoA ligase: N7U68_12675, N7U68_17890, N7U68_00045.
(3) 3-(Methylthio)propanoyl-CoA => 3-(Methylthio)acryloyl-CoA. 3-(Methylthio)propanoyl-CoA + Acceptor <=> 3-(Methylthio)acryloyl-CoA + Reduced acceptor (R11130, EC 1.3.99.41). Catalysed by 3-(methylsulfanyl)propanoyl-CoA dehydrogenase: N7U68_14725, N7U68_17945.
(4) 3-(Methylthio)acryloyl-CoA => Methanethiol + Acetaldehyde. Reaction R10936. No gene is listed for this step.

Further reactions
Sulfate <=> Adenylyl sulfate. ATP + Sulfate <=> Diphosphate + Adenylyl sulfate (R00529, EC 2.7.7.4). Catalysed by sulfate adenylyltransferase: N7U68_15810, N7U68_17540.
3'-Phosphoadenylyl sulfate => Sulfite. Thioredoxin + 3'-Phosphoadenylyl sulfate <=> Thioredoxin disulfide + Sulfite + Adenosine 3',5'-bisphosphate (R02021, EC 1.8.4.8). Catalysed by phosphoadenosine phosphosulfate reductase: N7U68_02480.
Sulfite <=> Hydrogen sulfide. Hydrogen sulfide + 3 NADP+ + 3 H2O <=> Sulfite + 3 NADPH + 3 H+ (R00858, EC 1.8.1.2). Catalysed by sulfite reductase (NADPH) hemoprotein beta-component: N7U68_02485.
Thiosulfate => Sulfate. Thiosulfate + 5 H2O + 8 Ferricytochrome c <=> 2 Sulfate + 8 Ferrocytochrome c + 10 H+ (R10151). Catalysed by L-cysteine S-thiosulfotransferase: soxA (N7U68_06195); L-cysteine S-thiosulfotransferase: soxX (N7U68_06180); S-sulfosulfanyl-L-cysteine sulfohydrolase: soxB (N7U68_06200); sulfane dehydrogenase subunit SoxC: soxC (N7U68_06205); sulfur-oxidizing protein SoxY: soxY (N7U68_06185); sulfur-oxidizing protein SoxZ: soxZ (N7U68_06190); S-disulfanyl-L-cysteine oxidoreductase SoxD: N7U68_06210.
Hydrogen sulfide => Sulfur. Hydrogen sulfide + 2 Ferricytochrome c <=> Sulfur + 2 Ferrocytochrome c + 2 H+ (R09499, EC 1.8.2.3). Catalysed by sulfide dehydrogenase [flavocytochrome c] flavoprotein chain: N7U68_06220.
3'-Phosphoadenylyl sulfate => Adenylyl sulfate. 3'-Phosphoadenylyl sulfate + H2O <=> Adenylyl sulfate + Orthophosphate (R00508, EC 3.1.3.7). Catalysed by 3'(2'), 5'-bisphosphate nucleotidase: cysQ (N7U68_12820), cysQ (N7U68_15805).
O-Succinyl-L-homoserine + Hydrogen sulfide => Succinate + L-Homocysteine. O-Succinyl-L-homoserine + Hydrogen sulfide <=> L-Homocysteine + Succinate (R01288, EC 2.5.1.48, 2.5.1.-). Catalysed by cystathionine gamma-synthase: N7U68_10540; O-succinylhomoserine sulfhydrylase: metZ (N7U68_11990).
Sulfite => Sulfate. Sulfite + Quinone + H2O <=> Sulfate + Hydroquinone (R11487, EC 1.8.5.6). Catalysed by sulfite dehydrogenase (quinone) subunit SoeA: N7U68_09910; sulfite dehydrogenase (quinone) subunit SoeB: N7U68_09905; sulfite dehydrogenase (quinone) subunit SoeC: N7U68_09900.
Thiosulfate => Sulfite. Thiosulfate + Cyanide ion <=> Sulfite + Thiocyanate (R01931, EC 2.8.1.1). Catalysed by thiosulfate/3-mercaptopyruvate sulfurtransferase: sseA (N7U68_09605).
L-Homoserine => O-Succinyl-L-homoserine. Succinyl-CoA + L-Homoserine <=> CoA + O-Succinyl-L-homoserine (R01777, EC 2.3.1.46). Catalysed by homoserine O-acetyltransferase/O-succinyltransferase: N7U68_17455; homoserine O-succinyltransferase/O-acetyltransferase: metA (N7U68_03195).

Other genes on the map
N7U68_14695: ABC transporter substrate-binding protein [K15551]
N7U68_14690: ABC transporter ATP-binding protein [K10831; EC 7.6.2.7]

Modules complete in this genome
Cysteine biosynthesis, serine => cysteine (M00021)
Sulfur oxidation, SOX system, thiosulfate => sulfate (M00595)
